Organism: Mus musculus (translated from human by orthology)
Evidence: text mining, prediction, high-throughput screens or automatic expansion of pathway diagrams; not curated as such by hand

Text-mined or predicted regulation:
Transcription factors without a cited paper, each regulates transcription of [this gene product]: Batf, Bcl11a, Cebpb, Chd2, E2f6, Elk4, Ep300, Gtf2f1, Hdac2, Hdac8, Irf4, Jun, Junb, Jund, Mafk, Max, Nfkb1, Pax5, Polr3a, Rad21, Rfx5, Smarcc1, Smc3, Sp1, Tal1, Tbp, Usf1, Usf2, Yy1 [ENCODE-distal]; Bclaf1 [ENCODE-proximal]; Cebpa [ARACNe-GTEx, PAZAR, DoRothEA confidence D]; Cebpg, Rbpj [ReMap, DoRothEA confidence D]; Ctcf, Stat1, Tfap2c [ENCODE-distal, PAZAR, DoRothEA confidence D]; Ebf1, Mef2a, Tcf12 [ENCODE-distal, ENCODE-proximal]; Egr1, Esr1, Ets1, Fos, Foxa1, Gata2, Gata3, Mitf, Runx1 [PAZAR, DoRothEA confidence D]; Myc [ENCODE-distal, RegNetwork, TRED, DoRothEA confidence D]; Spi1 [ARACNe-GTEx, ENCODE-distal, ENCODE-proximal, PAZAR, DoRothEA confidence D]

Target: Ly86
Identifier: O88188
Protein name: Lymphocyte antigen 86